A KEGG organism pathway
Organism: Teredinibacter turnerae (Prokaryotes > Bacteria > other Gammaproteobacteria > Teredinibacter)
The steps and any description are KEGG's general ones. This genome's genes are matched to them by orthology.

[Reaction sequence 1]
1) L-Serine <=> O-Acetyl-L-serine. L-Serine + Acetyl-CoA <=> O-Acetyl-L-serine + CoA (R00586, EC 2.3.1.30). Catalysed by serine O-acetyltransferase: TERTU_3907, nifP (TERTU_1591), TERTU_0669.
2) O-Acetyl-L-serine + Hydrogen sulfide => L-Cysteine. O-Acetyl-L-serine + Hydrogen sulfide <=> L-Cysteine + Acetate (R00897, EC 2.5.1.47). Catalysed by cysteine synthase: TERTU_3906, cysK (TERTU_4014).

[Reaction sequence 2 (genes listed for only part of it)]
1) L-Aspartate => 4-Phospho-L-aspartate. ATP + L-Aspartate <=> ADP + 4-Phospho-L-aspartate (R00480, EC 2.7.2.4). Catalysed by aspartate kinase: TERTU_3379, TERTU_2810.
2) 4-Phospho-L-aspartate => L-Aspartate 4-semialdehyde. L-Aspartate 4-semialdehyde + Orthophosphate + NADP+ <=> 4-Phospho-L-aspartate + NADPH + H+ (R02291, EC 1.2.1.11). Catalysed by aspartate-semialdehyde dehydrogenase: asd (TERTU_2499).
3) L-Aspartate 4-semialdehyde <=> L-Homoserine. L-Homoserine + NAD+ <=> L-Aspartate 4-semialdehyde + NADH + H+ (R01773, EC 1.1.1.3). Catalysed by homoserine dehydrogenase: TERTU_1164, TERTU_0469. Alternatively: L-Homoserine + NADP+ <=> L-Aspartate 4-semialdehyde + NADPH + H+ (R01775, EC 1.1.1.3). Catalysed by homoserine dehydrogenase: TERTU_1164, TERTU_0469.
4) L-Homoserine <=> O-Succinyl-L-homoserine. Succinyl-CoA + L-Homoserine <=> CoA + O-Succinyl-L-homoserine (R01777, EC 2.3.1.46). Catalysed by homoserine O-acetyltransferase/O-succinyltransferase: metX (TERTU_0219).
5) O-Succinyl-L-homoserine => L-Cystathionine. Reaction R03260. No gene is listed for this step.
6) From the product of step 3: L-Homoserine => O-Phospho-L-homoserine. Reaction R01771. No gene is listed for this step.
7) O-Phospho-L-homoserine => L-Cystathionine. Reaction R13363. No gene is listed for this step.
8) L-Cystathionine => L-Homocysteine. Reaction R01286. No gene is listed for this step.
9) L-Homocysteine => L-Methionine. 5-Methyltetrahydrofolate + L-Homocysteine <=> Tetrahydrofolate + L-Methionine (R00946, EC 2.1.1.13). Catalysed by 5-methyltetrahydrofolate--homocysteine methyltransferase: metH (TERTU_2126). Alternatively: 5-Methyltetrahydropteroyltri-L-glutamate + L-Homocysteine <=> Tetrahydropteroyltri-L-glutamate + L-Methionine (R04405, EC 2.1.1.14). Catalysed by 5-methyltetrahydropteroyltriglutamate--homocysteine methyltransferase: metE (TERTU_4688).

[Reaction sequence 3 (genes listed for only part of it)]
1) L-Methionine => S-Adenosyl-L-methionine. Orthophosphate + Diphosphate + S-Adenosyl-L-methionine <=> ATP + L-Methionine + H2O (R00177, EC 2.5.1.6). Catalysed by S-adenosylmethionine synthetase: metK (TERTU_3976).
2) S-Adenosyl-L-methionine => S-Adenosyl-L-homocysteine. S-Adenosyl-L-methionine + DNA cytosine <=> S-Adenosyl-L-homocysteine + 5-Methylcytosine in DNA (R04858, EC 2.1.1.37). Catalysed by DNA (cytosine-5)-methyltransferase 1: TERTU_4138.
3) S-Adenosyl-L-homocysteine => L-Homocysteine. S-Adenosyl-L-homocysteine + H2O <=> Adenosine + L-Homocysteine (R00192, EC 3.13.2.1). Catalysed by adenosylhomocysteinase: ahcY (TERTU_3977).
4) L-Serine + L-Homocysteine => L-Cystathionine. Reaction R01290. No gene is listed for this step.

[Further reactions]
  5'-Methylthioadenosine => 5-Methylthio-D-ribose. 5'-Methylthioadenosine + H2O <=> Adenine + 5-Methylthio-D-ribose (R01401, EC 3.2.2.9). Catalysed by adenosylhomocysteine nucleosidase: TERTU_3242.
  5'-Methylthioadenosine => S-Methyl-5-thio-D-ribose 1-phosphate. 5'-Methylthioadenosine + Orthophosphate <=> Adenine + S-Methyl-5-thio-D-ribose 1-phosphate (R01402, EC 2.4.2.28). Catalysed by purine-nucleoside/S-methyl-5'-thioadenosine phosphorylase / adenosine deaminase: TERTU_1055.
  S-Adenosyl-L-homocysteine => S-Ribosyl-L-homocysteine. S-Adenosyl-L-homocysteine + H2O <=> S-Ribosyl-L-homocysteine + Adenine (R00194, EC 3.2.2.9). Catalysed by adenosylhomocysteine nucleosidase: TERTU_3242.
  5'-Methylthioadenosine => 5'-S-Methyl-5'-thioinosine. 5'-Methylthioadenosine + H2O <=> 5'-S-Methyl-5'-thioinosine + Ammonia (R09660, EC 3.5.4.31). Catalysed by 5-methylthioadenosine/S-adenosylhomocysteine deaminase: TERTU_1381.
  S-Inosyl-L-homocysteine => S-Adenosyl-L-homocysteine. S-Adenosyl-L-homocysteine + H2O <=> S-Inosyl-L-homocysteine + Ammonia (R00193, EC 3.5.4.28). Catalysed by 5-methylthioadenosine/S-adenosylhomocysteine deaminase: TERTU_1381.
  L-Homoserine => O-Acetyl-L-homoserine. Acetyl-CoA + L-Homoserine <=> CoA + O-Acetyl-L-homoserine (R01776, EC 2.3.1.31). Catalysed by homoserine O-acetyltransferase/O-succinyltransferase: metX.
  2-Oxobutanoate <=> (S)-2-Aminobutanoate. (S)-2-Aminobutanoate + 2-Oxoglutarate <=> 2-Oxobutanoate + L-Glutamate (R10991, EC 2.6.1.42). Catalysed by branched-chain amino acid aminotransferase: ilvE (TERTU_3962).
  (S)-2-Aminobutanoate => gamma-L-Glutamyl-L-2-aminobutyrate. ATP + L-Glutamate + (S)-2-Aminobutanoate <=> ADP + Orthophosphate + gamma-L-Glutamyl-L-2-aminobutyrate (R10993, EC 6.3.2.2). Catalysed by glutamate---cysteine ligase: gshA (TERTU_0261).
  gamma-L-Glutamyl-L-2-aminobutyrate => Ophthalmate. ATP + gamma-L-Glutamyl-L-2-aminobutyrate + Glycine <=> ADP + Orthophosphate + Ophthalmate (R10994, EC 6.3.2.3). Catalysed by glutathione synthase: gshB (TERTU_0230).
  O-Succinyl-L-homoserine => L-Homocysteine. O-Succinyl-L-homoserine + Hydrogen sulfide <=> L-Homocysteine + Succinate (R01288, EC 2.5.1.-). Catalysed by O-succinylhomoserine sulfhydrylase: metZ (TERTU_2486).
  3-Sulfino-L-alanine => 3-Sulfinylpyruvate. 3-Sulfino-L-alanine + 2-Oxoglutarate <=> 3-Sulfinylpyruvate + L-Glutamate (R02619, EC 2.6.1.1). Catalysed by aspartate aminotransferase: TERTU_2871.
  Mercaptopyruvate => 3-Mercaptolactate. 3-Mercaptolactate + NAD+ <=> Mercaptopyruvate + NADH + H+ (R03104, EC 1.1.1.27). Catalysed by L-lactate dehydrogenase: TERTU_0352.
  Mercaptopyruvate => Pyruvate. Mercaptopyruvate + Thioredoxin <=> Hydrogen sulfide + Pyruvate + Thioredoxin disulfide (R03105, EC 2.8.1.2). Catalysed by thiosulfate/3-mercaptopyruvate sulfurtransferase: TERTU_3570, TERTU_4548.
  L-Cysteine <=> Mercaptopyruvate. L-Cysteine + 2-Oxoglutarate <=> Mercaptopyruvate + Glutamate (R00896, EC 2.6.1.1). Catalysed by aspartate aminotransferase: TERTU_2871.
  L-Cysteate <=> 3-Sulfopyruvate. L-Cysteate + 2-Oxoglutarate <=> 3-Sulfopyruvate + L-Glutamate (R02433, EC 2.6.1.1). Catalysed by aspartate aminotransferase: TERTU_2871.
  D-Cysteine => Pyruvate. D-Cysteine + H2O <=> Hydrogen sulfide + Ammonia + Pyruvate (R01874, EC 4.4.1.15). Catalysed by D-cysteine desulfhydrase: TERTU_1738.
  O-Phospho-L-serine <=> 3-Phosphonooxypyruvate. O-Phospho-L-serine + 2-Oxoglutarate <=> 3-Phosphonooxypyruvate + L-Glutamate (R04173, EC 2.6.1.52). Catalysed by phosphoserine aminotransferase: TERTU_2751.
  3-Phosphonooxypyruvate <=> 3-Phospho-D-glycerate. 3-Phospho-D-glycerate + NAD+ <=> 3-Phosphonooxypyruvate + NADH + H+ (R01513, EC 1.1.1.95). Catalysed by D-3-phosphoglycerate dehydrogenase / 2-oxoglutarate reductase: TERTU_0393, TERTU_2749.
  O-Phospho-L-serine => L-Cysteine. O-Phospho-L-serine + Hydrogen sulfide <=> L-Cysteine + Orthophosphate (R07274, EC 2.5.1.47). Catalysed by cysteine synthase: TERTU_3906, cysK.
  1-Aminocyclopropane-1-carboxylate => 2-Oxobutanoate. 1-Aminocyclopropane-1-carboxylate + H2O <=> 2-Oxobutanoate + Ammonia (R00997, EC 3.5.99.7). Catalysed by 1-aminocyclopropane-1-carboxylate deaminase: TERTU_2447.
  O-Acetyl-L-serine => S-Sulfo-L-cysteine. O-Acetyl-L-serine + Thiosulfate <=> S-Sulfo-L-cysteine + Acetate (R03132, EC 2.5.1.144). Catalysed by S-sulfo-L-cysteine synthase (O-acetyl-L-serine-dependent): cysM (TERTU_1192).
  (2R)-3-Sulfolactate <=> 3-Sulfopyruvate. (2R)-3-Sulfolactate + NAD+ <=> 3-Sulfopyruvate + NADH + H+ (R07136, EC 1.1.1.37). Catalysed by malate dehydrogenase: TERTU_1732.

The pathway described above: Cysteine and methionine metabolism - Teredinibacter turnerae
KEGG pathway ttu00270
Class: Metabolism > Amino acid metabolism

[Modules complete in this genome]
  Cysteine biosynthesis, serine => cysteine (M00021)
